Menaquinone biosynthesis in Aliidiomarina sanyensis

Class: Quinol/quinone metabolism. Proteins placed by automatic annotation (unreviewed entries).

Sub-pathway: menaquinol from 1,4-dihydroxy-2-naphthoate
Step 2 of 2: demethylmenaquinone methyltransferase (EC 2.1.1.163); 2-methoxy-6-polyprenyl-1,4-benzoquinol methylase (EC 2.1.1.201). Genes: ubiE (CWE11_05615, A0A432WK74)
  a 2-demethylmenaquinol + S-adenosyl-L-methionine = a menaquinol + S-adenosyl-L-homocysteine + H(+) [RHEA:42640]
  a 2-methoxy-6-(all-trans-polyprenyl)benzene-1,4-diol + S-adenosyl-L-methionine = a 5-methoxy-2-methyl-3-(all-trans-polyprenyl)benzene-1,4-diol + S-adenosyl-L-homocysteine + H(+) [RHEA:28286]
